Transport, Outer Membrane Porin in Niastella vici DJ57
Subsystem of EMBL GEMs Niastella vici DJ57, a genome-scale metabolic model of Niastella vici DJ57. It holds 82 reactions and 4 genes.
The model file names no subsystems; reactions are grouped by the subsystem or pathway that their identifiers have in BiGG, VMH, KEGG or MetaCyc, so a group may be only a fragment of its pathway.

1. 3 hydroxyphenylacetic acid transport via diffusion extracellular to periplasm (3hoxpactex)
   3 Hydroxyphenylacetic acid [extracellular space] <=> 3 Hydroxyphenylacetic acid [periplasm]
   Genes: WP_081145418.1

2. 4-hydroxy-benzyl alcohol transport via diffusion (extracellular to periplasm) (4HBAtex)
   4-Hydroxy-benzyl alcohol [extracellular space] <=> 4-Hydroxy-benzyl alcohol [periplasm]
   Genes: WP_081145295.1 or WP_081154029.1

3. 5-Dehydro-D-gluconate transport via diffusion (extracellular to periplasm) (5DGLCNtex)
   5-Dehydro-D-gluconate [extracellular space] <=> 5-Dehydro-D-gluconate [periplasm]

4. Acetate transport via diffusion (extracellular to periplasm) (ACtex)
   Acetate [extracellular space] <=> Acetate [periplasm]
   Genes: WP_081145295.1 or WP_081154029.1

5. Adenine transport via diffusion (extracellular to periplasm) (ADEtex)
   Adenine [extracellular space] <=> Adenine [periplasm]

6. Alpha-ketoglutarate transport via diffusion (extracellular to periplasm) (AKGtex)
   2-Oxoglutarate [extracellular space] <=> 2-Oxoglutarate [periplasm]

7. D-alanyl-D-alanine (DalaDala) transport via diffusion (extracellular to periplasm) (ALAALAtex)
   D-Alanyl-D-alanine [extracellular space] <=> D-Alanyl-D-alanine [periplasm]

8. L-arabinose transport via diffusion (extracellular to periplasm) (ARBtex)
   L-Arabinose [extracellular space] <=> L-Arabinose [periplasm]

9. Arsenite transport via diffusion (extracellular to periplasm) (ASO3tex)
   Arsenite [extracellular space] <=> Arsenite [periplasm]

10. L-aspartate transport via diffusion (extracellular to periplasm) (ASPtex)
   L-Aspartate [extracellular space] <=> L-Aspartate [periplasm]

11. Butyrate transport via diffusion (extracellular to periplasm) (BUTtex)
   Butyrate (n-C4:0) [extracellular space] <=> Butyrate (n-C4:0) [periplasm]
   Genes: WP_081145295.1 or WP_081154029.1

12. Calcium (Ca+2) transport via diffusion (extracellular to periplasm) (CA2tex), EC 3.6.3.8
   Calcium [extracellular space] <=> Calcium [periplasm]
   Genes: WP_081145295.1 or WP_081154029.1

13. Cadmium (Cd+2) transport via diffusion (extracellular to periplasm) (CD2tex)
   Cadmium [extracellular space] <=> Cadmium [periplasm]
   Genes: WP_081145295.1 or WP_081154029.1

14. L-Cysteinylglycine transport via diffusion (extracellular to periplasm) (CGLYtex)
   Cys-Gly [extracellular space] <=> Cys-Gly [periplasm]

15. Cellobiose transport transport via diffusion extracellular to periplasm (CLBtex)
   Cellobiose [extracellular space] <=> Cellobiose [periplasm]
   Genes: WP_081145418.1

16. Cellobiose transport via permease (CLBtpp)
   Cellobiose [periplasm] => Cellobiose [cytosol]

17. Chloride (Cl-1) transport via diffusion (extracellular to periplasm) (CLtex)
   Chloride [extracellular space] <=> Chloride [periplasm]
   Genes: WP_081145295.1 or WP_081154029.1

18. CO2 transport via diffusion (extracellular to periplasm) (CO2tex)
   CO2 [extracellular space] <=> CO2 [periplasm]
   Genes: WP_081145295.1 or WP_081154029.1

19. Cobalt (Co+2) transport via diffusion (extracellular to periplasm) (COBALT2tex)
   Co2+ [extracellular space] <=> Co2+ [periplasm]
   Genes: WP_081145295.1 or WP_081154029.1

20. Copper (Cu+2) transport via diffusion (extracellular to periplasm) (CU2tex)
   Cu2+ [extracellular space] <=> Cu2+ [periplasm]
   Genes: WP_081145295.1 or WP_081154029.1

21. Copper (Cu+1) transport via diffusion (extracellular to periplasm) (CUtex)
   Cu+ [extracellular space] <=> Cu+ [periplasm]
   Genes: WP_081145295.1 or WP_081154029.1

22. D-Alanine transport via diffusion (extracellular to periplasm) (DALAtex)
   D-Alanine [extracellular space] <=> D-Alanine [periplasm]

23. D-arabinose transport via diffusion (extracellular to periplasm) (DARBtex)
   D Arabinose [extracellular space] <=> D Arabinose [periplasm]
   Genes: WP_081145418.1

24. Deoxyguanosine transport via diffusion (extracellular to periplasm) (DGSNtex)
   Deoxyguanosine [extracellular space] <=> Deoxyguanosine [periplasm]

25. Deoxyinosine transport via diffusion (extracellular to periplasm) (DINStex)
   Deoxyinosine [extracellular space] <=> Deoxyinosine [periplasm]

26. Ethanol transport via diffusion (extracellular to periplasm) (ETOHtex)
   Ethanol [extracellular space] <=> Ethanol [periplasm]
   Genes: WP_081145295.1 or WP_081154029.1

27. Iron (II) transport via diffusion (extracellular to periplasm) (FE2tex)
   Fe2+ [extracellular space] <=> Fe2+ [periplasm]
   Genes: WP_081145295.1 or WP_081154029.1

28. Iron (III) transport via diffusion (extracellular to periplasm) (FE3tex)
   Fe3+ [extracellular space] <=> Fe3+ [periplasm]
   Genes: WP_081145295.1 or WP_081154029.1

29. Formate transport via diffusion (extracellular to periplasm) (FORtex)
   Formate [extracellular space] <=> Formate [periplasm]
   Genes: WP_081145295.1 or WP_081154029.1

30. L-fucose transport via diffusion (extracellular to periplasm) (FUCtex)
   L-Fucose [extracellular space] <=> L-Fucose [periplasm]

31. Fumarate transport via diffusion (extracellular to periplasm) (FUMtex)
   Fumarate [extracellular space] <=> Fumarate [periplasm]

32. D-glucose 1-phosphate transport via diffusion (G1Ptex)
   D-Glucose 1-phosphate [extracellular space] <=> D-Glucose 1-phosphate [periplasm]

33. Glycero-3-phosphoethanolamine transport via diffusion (extracellular to periplasm) (G3PEtex)
   Sn-Glycero-3-phosphoethanolamine [extracellular space] <=> Sn-Glycero-3-phosphoethanolamine [periplasm]

34. D-galactose 1-phosphate transport via diffusion (extracellular to periplasm) (GAL1Ptex)
   Alpha-D-Galactose 1-phosphate [extracellular space] <=> Alpha-D-Galactose 1-phosphate [periplasm]

35. D-galactose transport via diffusion (extracellular to periplasm) (GALtex)
   D-Galactose [extracellular space] <=> D-Galactose [periplasm]

36. D-galacturonate transport via diffusion (extracellular to periplasm) (GALURtex)
   D-Galacturonate [extracellular space] <=> D-Galacturonate [periplasm]
   Genes: WP_081145295.1 or WP_081154029.1

37. D-glucuronat transport via diffusion (extracellular to periplasm) (GLCURtex)
   D-Glucuronate [extracellular space] <=> D-Glucuronate [periplasm]
   Genes: WP_081145295.1 or WP_081154029.1

38. Glycerol transport via diffusion (extracellular to periplasm) (GLYCtex)
   Glycerol [extracellular space] <=> Glycerol [periplasm]
   Genes: WP_081145295.1 or WP_081154029.1

39. Guanosine transport via diffusion (extracellular to periplasm) (GSNtex)
   Guanosine [extracellular space] <=> Guanosine [periplasm]

40. Glutathione transport via diffusion (extracellular to periplasm) (GTHRDtex)
   Reduced glutathione [extracellular space] <=> Reduced glutathione [periplasm]

41. H2O transport via diffusion (extracellular to periplasm) (H2Otex)
   H2O [extracellular space] <=> H2O [periplasm]
   Genes: WP_081145295.1 or WP_081150319.1 or WP_081154029.1 (can also be spontaneous)

42. H2s transport via diffusion (extracellular to periplasm) (H2Stex)
   Hydrogen sulfide [extracellular space] <=> Hydrogen sulfide [periplasm]

43. Hydrogen transport via diffusion (extracellular to periplasm) (H2tex)
   H2 [extracellular space] <=> H2 [periplasm]
   Genes: WP_081145295.1 or WP_081154029.1

44. Proton transport via diffusion (extracellular to periplasm) (Htex)
   H+ [extracellular space] <=> H+ [periplasm]
   Genes: WP_081145295.1 or WP_081154029.1

45. Hypoxanthine transport via diffusion (extracellular to periplasm) (HYXNtex)
   Hypoxanthine [extracellular space] <=> Hypoxanthine [periplasm]
   Genes: WP_081145295.1 or WP_081154029.1

46. L-idonate transport via diffusion (extracellular to periplasm) (IDONtex)
   L-Idonate [extracellular space] <=> L-Idonate [periplasm]

47. L-isoleucine transport via diffusion (extracellular to periplasm) (ILEtex)
   L-Isoleucine [extracellular space] <=> L-Isoleucine [periplasm]
   Genes: WP_081145295.1 or WP_081154029.1

48. Inositol transport via diffusion (extracellular to periplasm) (INSTtex)
   Myo-Inositol [extracellular space] <=> Myo-Inositol [periplasm]

49. Potassium transport via diffusion (extracellular to periplasm) (Ktex)
   Potassium [extracellular space] <=> Potassium [periplasm]
   Genes: WP_081145295.1 or WP_081154029.1

50. L-leucine transport via diffusion (extracellular to periplasm) (LEUtex)
   L-Leucine [extracellular space] <=> L-Leucine [periplasm]
   Genes: WP_081145295.1 or WP_081154029.1

51. L-lysine transport via diffusion (extracellular to periplasm) (LYStex)
   L-Lysine [extracellular space] <=> L-Lysine [periplasm]
   Genes: WP_081145295.1 or WP_081154029.1

52. L-Lyxose transport via diffusion (extracellular to periplasm) (LYXtex)
   L-Lyxose [extracellular space] <=> L-Lyxose [periplasm]

53. Malate transport via diffusion (extracellular to periplasm) (MALtex)
   L-Malate [extracellular space] <=> L-Malate [periplasm]

54. Methanol transport via diffusion (extracellular to periplasm) (MEOHtex)
   Methanol [extracellular space] <=> Methanol [periplasm]
   Genes: WP_081145295.1 or WP_081154029.1

55. Magnesium (Mg+2) transport via diffusion (extracellular to periplasm) (MG2tex)
   Magnesium [extracellular space] <=> Magnesium [periplasm]
   Genes: WP_081145295.1 or WP_081154029.1

56. Manganese (Mn+2) transport via diffusion (extracellular to periplasm) (MNtex)
   Mn2+ [extracellular space] <=> Mn2+ [periplasm]
   Genes: WP_081145295.1 or WP_081154029.1

57. Nitrious oxide transport via diffusion (extracellular to periplasm) (N2Otex)
   Nitrous oxide [extracellular space] <=> Nitrous oxide [periplasm]

58. Sodium transport via diffusion (extracellular to periplasm) (NAtex)
   Sodium [extracellular space] <=> Sodium [periplasm]
   Genes: WP_081145295.1 or WP_081154029.1

59. Ammonia transport via diffusion (extracellular to periplasm) (NH4tex)
   Ammonium [extracellular space] <=> Ammonium [periplasm]
   Genes: WP_081145295.1 or WP_081154029.1 (can also be spontaneous)

60. Nickel transport via diffusion (extracellular to periplasm) (NI2tex)
   Nickel [extracellular space] <=> Nickel [periplasm]
   Genes: WP_081145295.1 or WP_081154029.1

61. Nitrite transport via diffusion (extracellular to periplasm) (NO2tex)
   Nitrite [extracellular space] <=> Nitrite [periplasm]
   Genes: WP_081145295.1 or WP_081154029.1

62. Nitrate transport via diffusion (extracellular to periplasm) (NO3tex)
   Nitrate [extracellular space] <=> Nitrate [periplasm]
   Genes: WP_081145295.1 or WP_081154029.1

63. Nitric oxide transport via diffusion (extracellular to periplasm) (NOtex)
   Nitric oxide [extracellular space] <=> Nitric oxide [periplasm]

64. Oxaloacetate transport via diffusion extracellular to periplasm (OAAtex), EC 5.3.2.2
   Oxaloacetate [extracellular space] <=> Oxaloacetate [periplasm]

65. Orotate transport via diffusion (extracellular to periplasm) (OROTtex)
   Orotate [extracellular space] <=> Orotate [periplasm]

66. Phosphate transport via diffusion (extracellular to periplasm) (PItex)
   Phosphate [extracellular space] <=> Phosphate [periplasm]
   Genes: WP_081145295.1 or WP_081154029.1

67. Propionate transport via diffusion (PPAtex)
   Propionate (n-C3:0) [extracellular space] <=> Propionate (n-C3:0) [periplasm]
   Genes: WP_081145295.1 or WP_081154029.1

68. Putrescine transport via diffusion (extracellular to periplasm) (PTRCtex)
   Putrescine [extracellular space] <=> Putrescine [periplasm]

69. Pyruvate transport via diffusion (extracellular to periplasm) (PYRtex)
   Pyruvate [extracellular space] <=> Pyruvate [periplasm]
   Genes: WP_081145295.1 or WP_081154029.1

70. Raffinose transport transport via diffusion extracellular to periplasm (RAFFtex)
   Raffinose [extracellular space] <=> Raffinose [periplasm]
   Genes: WP_081145418.1

71. L-rhamnose transport via diffusion (extracellular to periplasm) (RMNtex)
   L-Rhamnose [extracellular space] <=> L-Rhamnose [periplasm]

72. Shikimate transport via diffusion (extracellular to periplasm) (SKMtex)
   Shikimate [extracellular space] <=> Shikimate [periplasm]

73. Sulfite transport via diffusion (extracellular to periplasm) (SO3tex)
   Sulfite [extracellular space] <=> Sulfite [periplasm]
   Genes: WP_081145295.1 or WP_081154029.1

74. Sulfate transport via diffusion (extracellular to periplasm) (SO4tex)
   Sulfate [extracellular space] <=> Sulfate [periplasm]
   Genes: WP_081145295.1 or WP_081154029.1

75. Succinate transport via diffusion (extracellular to periplasm) (SUCCtex)
   Succinate [extracellular space] <=> Succinate [periplasm]

76. D-tartrate transport via diffusion (extracellular to periplasm) (TARTRDtex)
   D-tartrate [extracellular space] <=> D-tartrate [periplasm]

77. Taurine transport via diffusion (extracellular to periplasm) (TAURtex)
   Taurine [extracellular space] <=> Taurine [periplasm]
   Genes: WP_081145295.1 or WP_081154029.1

78. Trehalose transport via diffusion (extracellular to periplasm) (TREtex)
   Trehalose [extracellular space] <=> Trehalose [periplasm]

79. Thiosulfate transport via diffusion (extracellular to periplasm) (TSULtex)
   Thiosulfate [extracellular space] <=> Thiosulfate [periplasm]
   Genes: WP_081145295.1 or WP_081154029.1

80. L-valine transport via diffusion (extracellular to periplasm) (VALtex)
   L-Valine [extracellular space] <=> L-Valine [periplasm]
   Genes: WP_081145295.1 or WP_081154029.1

81. D-xylose transport via diffusion (extracellular to periplasm) (XYLtex)
   D-Xylose [extracellular space] <=> D-Xylose [periplasm]

82. Zinc (Zn+2) transport via diffusion (extracellular to periplasm) (Zn2tex)
   Zinc [extracellular space] <=> Zinc [periplasm]
   Genes: WP_081145295.1 or WP_081154029.1

Genes: WP_081145418.1, WP_081145295.1, WP_081154029.1, WP_081150319.1